Protein neddylation in Capsaspora owczarzaki ATCC 30864

Class: Protein modification. Proteins placed by automatic annotation (unreviewed entries).

Other members. Genes: CAOG_000550 (A0A0D2U198), CAOG_005043 (A0A0D2X3J1)
